A KEGG organism pathway
Organism: Cupriavidus gilardii (Prokaryotes > Bacteria > Betaproteobacteria > Cupriavidus)
Projected from a reference pathway through KEGG orthologs, so not all of it need apply to this organism.

## Reaction sequence 1
1. D-Glucose 1-phosphate => dTDP-glucose. dTTP + D-Glucose 1-phosphate <=> Diphosphate + dTDP-glucose (R02328, EC 2.7.7.24). Catalysed by glucose-1-phosphate thymidylyltransferase: rffH (CR3_0491).
2. dTDP-glucose => dTDP-4-oxo-6-deoxy-D-glucose. dTDP-glucose <=> dTDP-4-oxo-6-deoxy-D-glucose + H2O (R06513, EC 4.2.1.46). Catalysed by dTDP-glucose 4,6-dehydratase: rffG (CR3_0489).
3. dTDP-4-oxo-6-deoxy-D-glucose <=> dTDP-4-dehydro-beta-L-rhamnose (R06514, EC 5.1.3.13). Catalysed by dTDP-4-dehydrorhamnose 3,5-epimerase: rfbC (CR3_0492).
4. dTDP-4-dehydro-beta-L-rhamnose => dTDP-L-rhamnose. dTDP-L-rhamnose + NADP+ <=> dTDP-4-dehydro-beta-L-rhamnose + NADPH + H+ (R02777, EC 1.1.1.133). Catalysed by dTDP-4-dehydrorhamnose reductase: rfbD (CR3_0490).

## Reaction sequence 2
1. GDP-mannose => GDP-4-dehydro-6-deoxy-D-mannose. GDP-mannose <=> GDP-4-dehydro-6-deoxy-D-mannose + H2O (R00888, EC 4.2.1.47). Catalysed by GDPmannose 4,6-dehydratase: gmd (CR3_2972).
2. GDP-4-dehydro-6-deoxy-D-mannose => GDP-L-fucose. GDP-L-fucose + NADP+ <=> GDP-4-dehydro-6-deoxy-D-mannose + NADPH + H+ (R05692, EC 1.1.1.271). Catalysed by GDP-L-fucose synthase: fcl (CR3_2967).

## Further reactions
* UDP-glucose => UDP-glucuronate. UDP-glucose + H2O + 2 NAD+ <=> UDP-glucuronate + 2 NADH + 2 H+ (R00286, EC 1.1.1.22). Catalysed by UDPglucose 6-dehydrogenase: ugd (CR3_0700).
* CDP-4-dehydro-6-deoxy-D-glucose => CDP-4-dehydro-3,6-dideoxy-D-glucose. CDP-4-dehydro-3,6-dideoxy-D-glucose + NAD+ + H2O <=> CDP-4-dehydro-6-deoxy-D-glucose + NADH + H+ (R03391, EC 1.17.1.1). Catalysed by CDP-4-dehydro-6-deoxyglucose reductase, E3: ddhD (CR3_3397), ascD (CR3_2215).
* CDP-4-dehydro-6-deoxy-D-glucose => CDP-4-dehydro-3,6-dideoxy-D-glucose. CDP-4-dehydro-3,6-dideoxy-D-glucose + NADP+ + H2O <=> CDP-4-dehydro-6-deoxy-D-glucose + NADPH + H+ (R03392, EC 1.17.1.1). Catalysed by CDP-4-dehydro-6-deoxyglucose reductase, E3: ddhD, ascD.
* UDP-N-acetyl-alpha-D-glucosamine <=> UDP-N-acetyl-D-mannosamine (R00420, EC 5.1.3.14). Catalysed by UDP-N-acetylglucosamine 2-epimerase (non-hydrolysing): wecB (CR3_0498).
* D-Mannose 1-phosphate <=> GDP-mannose. GTP + D-Mannose 1-phosphate <=> Diphosphate + GDP-mannose (R00885, EC 2.7.7.13). Catalysed by mannose-1-phosphate guanylyltransferase / mannose-6-phosphate isomerase: rfbA (CR3_2973), manC (CR3_0493).
* D-Glucose 1-phosphate <=> UDP-glucose. UTP + D-Glucose 1-phosphate <=> Diphosphate + UDP-glucose (R00289, EC 2.7.7.9). Catalysed by UTP--glucose-1-phosphate uridylyltransferase: CR3_1980.
* N-Acetyl-alpha-D-glucosamine 1-phosphate => UDP-N-acetyl-alpha-D-glucosamine. UTP + N-Acetyl-alpha-D-glucosamine 1-phosphate <=> Diphosphate + UDP-N-acetyl-alpha-D-glucosamine (R00416, EC 2.7.7.23). Catalysed by bifunctional UDP-N-acetylglucosamine pyrophosphorylase / glucosamine-1-phosphate N-acetyltransferase: glmU (CR3_0170).

## Other genes on the map
* galE (CR3_4440): UDP-glucose 4-epimerase [K01784; EC 5.1.3.2]
* galE (CR3_2962): UDP-glucose 4-epimerase [K01784; EC 5.1.3.2]

This pathway is O-Antigen nucleotide sugar biosynthesis - Cupriavidus gilardii.
KEGG pathway cgd00541
Class: Metabolism > Glycan biosynthesis and metabolism

## Modules complete in this genome
* dTDP-L-Rha biosynthesis, Glc-1P => dTDP-L-Rha (M00793)
* GDP-L-Fuc biosynthesis, GDP-Man => GDP-L-Fuc (M01016)
